XMP biosynthesis via de novo pathway in Falsiruegeria litorea R37

Class: Purine metabolism. Proteins placed by automatic annotation (unreviewed entries).

Sub-pathway: XMP from IMP
Step 1 of 1: IMP dehydrogenase (EC 1.1.1.205). Genes: guaB (TRL7639_01951, A0A1Y5SFV7)
  IMP + NAD(+) + H2O = XMP + NADH + H(+) [RHEA:11708]
